Cationic antimicrobial peptide (CAMP) resistance - Veillonella parvula
KEGG pathway vpr01503
Organism: Veillonella parvula (Prokaryotes > Bacteria > other Bacillota > Veillonella)
Projected from a reference pathway through KEGG orthologs, so not all of it need apply to this organism.
Class: Human Diseases > Drug resistance: antimicrobial

Cationic antimicrobial peptides (CAMPs) play an important role in host defense against microbial infection and are key components of the innate immune response. These are found among all classes of life ranging from prokaryotes to humans. In addition to the natural peptides, thousands of synthetic variants have been produced. CAMPs weaken the integrity of the bacterial inner and outer membranes and subsequently kill bacterial cells. On the other hand, bacteria have developed a number of mechanisms against CAMPs. These resistance mechanisms include decreased affinity to CAMPs by substitution of anionic cell surface constituents with cationic molecules; biosynthesis and crosslinking of cell envelope components; external trapping mechanisms that bind or neutralize the CAMPs by direct secretion of proteins, or the release of CAMPs binding molecules from the host cell surface; membrane efflux pumps; and production of peptidases.

[Interactions and regulation (reference wiring, genes placed by orthology)]
  Vpar_1003 [acrA] binds Vpar_1002 [acrB].
  The complex of Vpar_1003 [acrA] + Vpar_1002 [acrB] binds Vpar_0525 [tolC].
  Vpar_0535 [lpxA] activates KDO2-lipid A.

[Genes]
  Vpar_1044: cell wall hydrolase/autolysin [K01448; EC 3.5.1.28]
  Vpar_0399: peptidase S1 and S6 chymotrypsin/Hap [K04771; EC 3.4.21.107]
  Vpar_1003: efflux transporter, RND family, MFP subunit [K03585]
  Vpar_1002: transporter, hydrophobe/amphiphile efflux-1 (HAE1) family [K18138]
  Vpar_0525: outer membrane efflux protein [K12340]
  Vpar_0535: acyl-(acyl-carrier-protein)--UDP-N-acetylglucosa mineO-acyltransferase [K00677; EC 2.3.1.129]

[Related pathways]
  Amino sugar and nucleotide sugar metabolism; Lipopolysaccharide biosynthesis; Two-component system
